MapMan bin: Protein homeostasis > proteolysis > cysteine-type peptidase activities > C15-class pyrrolidone-carboxylate peptidase
Species: Musa acuminata
Database: MapMan bin assignment (PLAZA 5.0)
Identifier: 19.4.1.4
Parent bin: Protein homeostasis > proteolysis > cysteine-type peptidase activities

Genes assigned to this bin (4):
Ma06_g21770, Ma08_g10620, Ma11_g19250, Ma11_g04660
